Nitrogen metabolism in unclassified Phascolarctobacterium (metagenomic species pangenome msp_1391)
Subsystem of Gut microbiome atlas model msp_1391, a genome-scale metabolic model of unclassified Phascolarctobacterium (metagenomic species pangenome msp_1391). It holds 4 reactions.
The model file names no subsystems; reactions are grouped by the subsystem or pathway that their identifiers have in BiGG, VMH, KEGG or MetaCyc, so a group may be only a fragment of its pathway.

1. Nitrile aminohydrolase, EC 3.5.5.1, 3.5.5.2, 3.5.5.5, 3.5.5.7
   2 H2O + R-CN <=> NH3 + Carboxylic acid  (cytosol)

2. ATP:carbamate phosphotransferase, EC 2.7.2.2
   ADP + Carbamoylphosphate => ATP + H+ + Carbamate  (cytosol)

3. reduced ferredoxin:dinitrogen oxidoreductase (ATP-hydrolysing), EC 1.18.6.1
   16 H2O + 16 ATP + N2 + 8 Reducedferredoxin <=> 16 ADP + 16 Phosphate + 2 NH3 + 6 H+ + 8 Oxidizedferredoxin + H2  (cytosol)

4. ethylnitronate:oxygen 2-oxidoreductase (nitrite-forming), EC 1.13.12.16
   O2 + FMNH2 + Ethylnitronate => H2O + FMN + Acetaldehyde + Nitrite  (cytosol)